One subsystem of EMBL GEMs Ilumatobacter coccineus YM16 304, a genome-scale metabolic model of Ilumatobacter coccineus YM16 304: 10 reactions and 11 genes.
The model file names no subsystems; reactions are grouped by the subsystem or pathway that their identifiers have in BiGG, VMH, KEGG or MetaCyc, so a group may be only a fragment of its pathway.

1. Phosphoribosylpyrophosphate synthetase, EC 2.7.6.1
   ATP + Alpha-D-Ribose 5-phosphate <-> AMP + H+ + 5-Phospho-alpha-D-ribose 1-diphosphate  (cytosol)
   Genes: WP_015442870.1

2. ATP phosphoribosyltransferase, EC 2.4.2.17
   ATP + 5-Phospho-alpha-D-ribose 1-diphosphate -> Diphosphate + 1-(5-Phosphoribosyl)-ATP  (cytosol)
   Genes: WP_015441621.1

3. Phosphoribosyl-ATP pyrophosphatase, EC 3.6.1.31
   H2O + 1-(5-Phosphoribosyl)-ATP -> H+ + Diphosphate + 1-(5-Phosphoribosyl)-AMP  (cytosol)
   Genes: WP_015441831.1

4. Phosphoribosyl-AMP cyclohydrolase, EC 3.5.4.19
   H2O + 1-(5-Phosphoribosyl)-AMP -> 1-(5-Phosphoribosyl)-5-[(5-phosphoribosylamino)methylideneamino]imidazole-4-carboxamide  (cytosol)
   Genes: WP_015441831.1

5. 1-(5-phosphoribosyl)-5-[(5-phosphoribosylamino)methylideneamino)imidazole-4-carboxamide isomerase, EC 5.3.1.16
   1-(5-Phosphoribosyl)-5-[(5-phosphoribosylamino)methylideneamino]imidazole-4-carboxamide <-> 5-[(5-phospho-1-deoxyribulos-1-ylamino)methylideneamino]-1-(5-phosphoribosyl)imidazole-4-carboxamide  (cytosol)
   Genes: WP_015441825.1

6. Imidazole-glycerol-3-phosphate synthase, EC 4.1.3.-
   L-Glutamine + 5-[(5-phospho-1-deoxyribulos-1-ylamino)methylideneamino]-1-(5-phosphoribosyl)imidazole-4-carboxamide -> 5-Amino-1-(5-Phospho-D-ribosyl)imidazole-4-carboxamide + D-erythro-1-(Imidazol-4-yl)glycerol 3-phosphate + L-Glutamate + H+  (cytosol)
   Genes: WP_015441824.1 or WP_015441826.1 or (WP_015441824.1 and WP_015441826.1)

7. Imidazoleglycerol-phosphate dehydratase, EC 4.2.1.19
   D-erythro-1-(Imidazol-4-yl)glycerol 3-phosphate -> H2O + 3-(Imidazol-4-yl)-2-oxopropyl phosphate  (cytosol)
   Genes: WP_015441823.1

8. Histidinol-phosphate transaminase, EC 2.6.1.9
   L-Glutamate + 3-(Imidazol-4-yl)-2-oxopropyl phosphate -> 2-Oxoglutarate + L-Histidinol phosphate  (cytosol)
   Genes: WP_015440868.1 or WP_015441822.1

9. Histidinol-phosphatase, EC 3.1.3.15
   H2O + L-Histidinol phosphate -> L-Histidinol + Phosphate  (cytosol)
   Genes: WP_015441488.1 or WP_015441823.1

10. Histidinol dehydrogenase, EC 1.1.1.23
   H2O + L-Histidinol + 2 NAD+ -> 3 H+ + L-Histidine + 2 NADH  (cytosol)
   Genes: WP_083908489.1

Subsystem: Histidine metabolism